L-threonine biosynthesis in Peptoniphilus indolicus ATCC 29427

Class: Amino-acid biosynthesis. Proteins placed by automatic annotation (unreviewed entries).

Sub-pathway: L-threonine from L-aspartate
Step 1 of 5: aspartate kinase (EC 2.7.2.4). Genes: lysC (HMPREF9129_0062, G4D0Y2), lysC2 (HMPREF9129_1057, G4D3S7)
  L-aspartate + ATP = 4-phospho-L-aspartate + ADP [RHEA:23776]
Step 3 of 5: homoserine dehydrogenase (EC 1.1.1.3). Genes: thrA2 (HMPREF9129_1051, G4D3S1)
  L-homoserine + NADP(+) = L-aspartate 4-semialdehyde + NADPH + H(+) [RHEA:15761]
Step 4 of 5: homoserine kinase (EC 2.7.1.39). Genes: thrB (HMPREF9129_1291, G4D4G1)
  L-homoserine + ATP = O-phospho-L-homoserine + ADP + H(+) [RHEA:13985]
